Organism: Spirodela polyrhiza
Source: MapMan bin assignment (MapMan store resource 545)

Genes assigned to this bin (2):
- spipo29g0010100
- spipo3g0011500

MapMan bin: Cell wall organisation > pectin > homogalacturonan > biosynthesis > GAUT1:GAUT7 galacturonosyltransferase heterodimer > component GAUT7
Identifier: 21.3.1.1.1.2
Parent bin: Cell wall organisation > pectin > homogalacturonan > biosynthesis > GAUT1:GAUT7 galacturonosyltransferase heterodimer
